A KEGG organism pathway
Organism: Candidatus Riesia pediculicola (Prokaryotes > Bacteria > Enterobacteria > Riesia)
Projected from a reference pathway through KEGG orthologs, so not all of it need apply to this organism.
Only part of this genome's gene assignments is listed here.

[Reaction sequence 1]
(1) Pyruvate + Thiamin diphosphate => 2-(alpha-Hydroxyethyl)thiamine diphosphate. Pyruvate + Thiamin diphosphate <=> 2-(alpha-Hydroxyethyl)thiamine diphosphate + CO2 (R00014, EC 1.2.4.1). Catalysed by pyruvate dehydrogenase E1 component: RIEPE_0113.
(2) 2-(alpha-Hydroxyethyl)thiamine diphosphate + Enzyme N6-(lipoyl)lysine <=> [Dihydrolipoyllysine-residue acetyltransferase] S-acetyldihydrolipoyllysine + Thiamin diphosphate (R03270, EC 1.2.4.1). Catalysed by pyruvate dehydrogenase E1 component: RIEPE_0113.
(3) [Dihydrolipoyllysine-residue acetyltransferase] S-acetyldihydrolipoyllysine <=> Acetyl-CoA + Enzyme N6-(dihydrolipoyl)lysine. Acetyl-CoA + Enzyme N6-(dihydrolipoyl)lysine <=> CoA + [Dihydrolipoyllysine-residue acetyltransferase] S-acetyldihydrolipoyllysine (R02569, EC 2.3.1.12). Catalysed by pyruvate dehydrogenase E2 component (dihydrolipoyllysine-residue acetyltransferase): RIEPE_0114.
  Alternative to steps 1-3: Pyruvate => Acetyl-CoA. Pyruvate + CoA + NAD+ <=> Acetyl-CoA + CO2 + NADH + H+ (R00209, EC 1.2.1.104). Catalysed by pyruvate dehydrogenase E1 component: RIEPE_0113; dihydrolipoyl dehydrogenase: lpdA (RIEPE_0116); pyruvate dehydrogenase E2 component (dihydrolipoyllysine-residue acetyltransferase): RIEPE_0114.
(4) Enzyme N6-(dihydrolipoyl)lysine <=> Enzyme N6-(lipoyl)lysine. Enzyme N6-(dihydrolipoyl)lysine + NAD+ <=> Enzyme N6-(lipoyl)lysine + NADH + H+ (R07618, EC 1.8.1.4). Catalysed by dihydrolipoyl dehydrogenase: lpdA.

[Reaction sequence 2]
(1) Acetyl-CoA <=> Acetyl phosphate. Acetyl-CoA + Orthophosphate <=> CoA + Acetyl phosphate (R00230, EC 2.3.1.8). Catalysed by phosphate acetyltransferase: RIEPE_0509.
(2) Acetyl phosphate <=> Acetate. ATP + Acetate <=> ADP + Acetyl phosphate (R00315, EC 2.7.2.1). Catalysed by acetate kinase: ackA (RIEPE_0510).

[Further reactions]
  (S)-Malate <=> Pyruvate + CO2. (S)-Malate + NADP+ <=> Pyruvate + CO2 + NADPH + H+ (R00216, EC 1.1.1.40). Catalysed by malate dehydrogenase (oxaloacetate-decarboxylating)(NADP+): RIEPE_0182.
  Phosphoenolpyruvate => Pyruvate. ATP + Pyruvate <=> ADP + Phosphoenolpyruvate (R00200, EC 2.7.1.40). Catalysed by pyruvate kinase: pyk (RIEPE_0132).
  Acetyl-CoA => Malonyl-CoA. ATP + Acetyl-CoA + HCO3- <=> ADP + Orthophosphate + Malonyl-CoA (R00742, EC 6.4.1.2). Catalysed by acetyl-CoA carboxylase, biotin carboxylase subunit: accC1 (RIEPE_0008), accC2 (RIEPE_0013); acetyl-CoA carboxylase carboxyl transferase subunit alpha: accA (RIEPE_0349); acetyl-CoA carboxylase carboxyl transferase subunit beta: accD (RIEPE_0506); acetyl-CoA carboxylase biotin carboxyl carrier protein: accB1 (RIEPE_0007), accB2 (RIEPE_0014).
  (R)-Lactate <=> Pyruvate. (R)-Lactate + NAD+ <=> Pyruvate + NADH + H+ (R00704, EC 1.1.1.28). Catalysed by D-lactate dehydrogenase: RIEPE_0262.
  Phosphoenolpyruvate => Pyruvate. Nucleoside triphosphate + Pyruvate <=> NDP + Phosphoenolpyruvate (R02320, EC 2.7.1.40). Catalysed by pyruvate kinase: pyk.
  (S)-Malate <=> Fumarate. (S)-Malate <=> Fumarate + H2O (R01082, EC 4.2.1.2). Catalysed by fumarate hydratase, class II: fumC (RIEPE_0036).
  (R)-S-Lactoylglutathione => (R)-Lactate. (R)-S-Lactoylglutathione + H2O <=> Glutathione + (R)-Lactate (R01736, EC 3.1.2.6). Catalysed by hydroxyacylglutathione hydrolase: RIEPE_0214.

This pathway is Pyruvate metabolism - Candidatus Riesia pediculicola.
KEGG pathway rip00620
Class: Metabolism > Carbohydrate metabolism

[Modules complete in this genome]
  Phosphate acetyltransferase-acetate kinase pathway, acetyl-CoA => acetate (M00579)
  Pyruvate oxidation, pyruvate => acetyl-CoA (M00307)
